Pag.B03G002088.1.v3.1
Organism: Populus alba x Populus glandulosa

Receptors in cell-cell communication lists:
1. Pag.B10G000337.1.v3.1: listed by PlantPhoneDB; from orthologs